Aminoacyl-tRNA biosynthesis - Streptococcus pluranimalium
KEGG pathway splr00970
Organism: Streptococcus pluranimalium (Prokaryotes > Bacteria > Bacilli > Streptococcus)
Genes are placed on KEGG's reference pathway by orthology. The organism may not use every step.
Class: Genetic Information Processing > Translation

[Reactions]
  L-Tyrosine => L-Tyrosyl-tRNA(Tyr). ATP + L-Tyrosine + tRNA(Tyr) <=> AMP + Diphosphate + L-Tyrosyl-tRNA(Tyr) (R02918, EC 6.1.1.1). Catalysed by tyrosyl-tRNA synthetase: C0J00_00760.
  L-Alanine => L-Alanyl-tRNA. ATP + L-Alanine + tRNA(Ala) <=> AMP + Diphosphate + L-Alanyl-tRNA (R03038, EC 6.1.1.7). Catalysed by alanyl-tRNA synthetase: C0J00_02895.
  L-Arginine => L-Arginyl-tRNA(Arg). ATP + L-Arginine + tRNA(Arg) <=> AMP + Diphosphate + L-Arginyl-tRNA(Arg) (R03646, EC 6.1.1.19). Catalysed by arginyl-tRNA synthetase: C0J00_10085.
  L-Asparagine => L-Asparaginyl-tRNA(Asn). ATP + L-Asparagine + tRNA(Asn) <=> AMP + Diphosphate + L-Asparaginyl-tRNA(Asn) (R03648, EC 6.1.1.22). Catalysed by asparaginyl-tRNA synthetase: C0J00_06800.
  L-Asparaginyl-tRNA(Asn) => L-Aspartyl-tRNA(Asn). L-Asparaginyl-tRNA(Asn) + L-Glutamate + Orthophosphate + ADP <=> L-Aspartyl-tRNA(Asn) + L-Glutamine + ATP + H2O (R04212, EC 6.3.5.6). Catalysed by aspartyl-tRNA(Asn)/glutamyl-tRNA(Gln) amidotransferase subunit A: gatA (C0J00_08165); aspartyl-tRNA(Asn)/glutamyl-tRNA(Gln) amidotransferase subunit B: C0J00_08160; aspartyl-tRNA(Asn)/glutamyl-tRNA(Gln) amidotransferase subunit C: C0J00_08170.
  L-Cysteine => L-Cysteinyl-tRNA(Cys). ATP + L-Cysteine + tRNA(Cys) <=> AMP + Diphosphate + L-Cysteinyl-tRNA(Cys) (R03650, EC 6.1.1.16). Catalysed by cysteinyl-tRNA synthetase: C0J00_09495.
  L-Glutamate => L-Glutamyl-tRNA(Gln). ATP + L-Glutamate + tRNA(Gln) <=> AMP + Diphosphate + L-Glutamyl-tRNA(Gln) (R03651, EC 6.1.1.24). Catalysed by nondiscriminating glutamyl-tRNA synthetase: C0J00_09475.
  Glutaminyl-tRNA => L-Glutamyl-tRNA(Gln). Glutaminyl-tRNA + L-Glutamate + Orthophosphate + ADP <=> L-Glutamyl-tRNA(Gln) + L-Glutamine + ATP + H2O (R03905, EC 6.3.5.7). Catalysed by aspartyl-tRNA(Asn)/glutamyl-tRNA(Gln) amidotransferase subunit A: gatA; aspartyl-tRNA(Asn)/glutamyl-tRNA(Gln) amidotransferase subunit B: C0J00_08160; aspartyl-tRNA(Asn)/glutamyl-tRNA(Gln) amidotransferase subunit C: C0J00_08170.
  Glycine => Glycyl-tRNA(Gly). ATP + Glycine + tRNA(Gly) <=> AMP + Diphosphate + Glycyl-tRNA(Gly) (R03654, EC 6.1.1.14). Catalysed by glycyl-tRNA synthetase alpha chain: glyQ (C0J00_01740); glycyl-tRNA synthetase beta chain: C0J00_01745.
  L-Histidine => L-Histidyl-tRNA(His). ATP + L-Histidine + tRNA(His) <=> AMP + Diphosphate + L-Histidyl-tRNA(His) (R03655, EC 6.1.1.21). Catalysed by histidyl-tRNA synthetase: C0J00_10110.
  L-Isoleucine => L-Isoleucyl-tRNA(Ile). ATP + L-Isoleucine + tRNA(Ile) <=> AMP + Diphosphate + L-Isoleucyl-tRNA(Ile) (R03656, EC 6.1.1.5). Catalysed by isoleucyl-tRNA synthetase: C0J00_07565.
  L-Leucine => L-Leucyl-tRNA. ATP + L-Leucine + tRNA(Leu) <=> AMP + Diphosphate + L-Leucyl-tRNA (R03657, EC 6.1.1.4). Catalysed by leucyl-tRNA synthetase: C0J00_01190.
  L-Lysine => L-Lysyl-tRNA. ATP + L-Lysine + tRNA(Lys) <=> AMP + Diphosphate + L-Lysyl-tRNA (R03658, EC 6.1.1.6). Catalysed by lysyl-tRNA synthetase, class II: lysS (C0J00_07010).
  L-Methionine => L-Methionyl-tRNA. ATP + L-Methionine + tRNA(Met) <=> AMP + Diphosphate + L-Methionyl-tRNA (R03659, EC 6.1.1.10). Catalysed by methionyl-tRNA synthetase: C0J00_07790.
  L-Methionyl-tRNA + 10-Formyltetrahydrofolate <=> Tetrahydrofolate + N-Formylmethionyl-tRNA (R03940, EC 2.1.2.9). Catalysed by methionyl-tRNA formyltransferase: C0J00_07975.
  L-Phenylalanine => L-Phenylalanyl-tRNA(Phe). ATP + L-Phenylalanine + tRNA(Phe) <=> AMP + Diphosphate + L-Phenylalanyl-tRNA(Phe) (R03660, EC 6.1.1.20). Catalysed by phenylalanyl-tRNA synthetase alpha chain: C0J00_06560; phenylalanyl-tRNA synthetase beta chain: C0J00_06550.
  L-Proline => L-Prolyl-tRNA(Pro). ATP + L-Proline + tRNA(Pro) <=> AMP + Diphosphate + L-Prolyl-tRNA(Pro) (R03661, EC 6.1.1.15). Catalysed by prolyl-tRNA synthetase: C0J00_01310.
  L-Serine => L-Seryl-tRNA(Ser). ATP + L-Serine + tRNA(Ser) <=> AMP + Diphosphate + L-Seryl-tRNA(Ser) (R03662, EC 6.1.1.11). Catalysed by seryl-tRNA synthetase: C0J00_02080.
  L-Threonine => L-Threonyl-tRNA(Thr). ATP + L-Threonine + tRNA(Thr) <=> AMP + Diphosphate + L-Threonyl-tRNA(Thr) (R03663, EC 6.1.1.3). Catalysed by threonyl-tRNA synthetase: C0J00_02750.
  L-Tryptophan => L-Tryptophanyl-tRNA(Trp). ATP + L-Tryptophan + tRNA(Trp) <=> AMP + Diphosphate + L-Tryptophanyl-tRNA(Trp) (R03664, EC 6.1.1.2). Catalysed by tryptophanyl-tRNA synthetase: trpS (C0J00_10375).
  L-Valine => L-Valyl-tRNA(Val). ATP + L-Valine + tRNA(Val) <=> AMP + Diphosphate + L-Valyl-tRNA(Val) (R03665, EC 6.1.1.9). Catalysed by valyl-tRNA synthetase: C0J00_02185.
  L-Aspartate => L-Aspartyl-tRNA(Asp). tRNA(Asp) + L-Aspartate + ATP <=> L-Aspartyl-tRNA(Asp) + Diphosphate + AMP (R05577, EC 6.1.1.12). Catalysed by aspartyl-tRNA synthetase: C0J00_10105.
  L-Glutamate => L-Glutamyl-tRNA(Glu). tRNA(Glu) + L-Glutamate + ATP <=> L-Glutamyl-tRNA(Glu) + Diphosphate + AMP (R05578, EC 6.1.1.24). Catalysed by nondiscriminating glutamyl-tRNA synthetase: C0J00_09475.
  L-Serine => L-Seryl-tRNA(Sec). ATP + L-Serine + tRNA(Sec) <=> AMP + Diphosphate + L-Seryl-tRNA(Sec) (R08218, EC 6.1.1.11). Catalysed by seryl-tRNA synthetase: C0J00_02080.

[Other genes on the map]
  C0J00_00095: tRNA-Ala [K14218]
  C0J00_00185: tRNA-Ala [K14218]
  C0J00_00670: tRNA-Ala [K14218]
  C0J00_01515: tRNA-Ala [K14218]
  C0J00_07890: tRNA-Ala [K14218]
  C0J00_00235: tRNA-Arg [K14219]
  C0J00_03080: tRNA-Arg [K14219]
  C0J00_04660: tRNA-Arg [K14219]
  C0J00_10405: tRNA-Arg [K14219]
  C0J00_00110: tRNA-Asn [K14220]
  C0J00_01530: tRNA-Asn [K14220]
  C0J00_00205: tRNA-Asp [K14221]
  C0J00_07870: tRNA-Asp [K14221]
  C0J00_00985: tRNA-Cys [K14222]
  C0J00_00735: tRNA-Gln [K14223]
  C0J00_03350: tRNA-Gln [K14223]
  C0J00_04650: tRNA-Gln [K14223]
  C0J00_00700: tRNA-Glu [K14224]
  C0J00_03355: tRNA-Glu [K14224]
  C0J00_07845: tRNA-Glu [K14224]
  C0J00_10400: tRNA-Glu [K14224]
  C0J00_00225: tRNA-Gly [K14225]
  C0J00_00270: tRNA-Gly [K14225]
  C0J00_00690: tRNA-Gly [K14225]
  C0J00_00730: tRNA-His [K14226]
  C0J00_00275: tRNA-Ile [K14227]
  C0J00_00695: tRNA-Ile [K14227]
  C0J00_07850: tRNA-Ile [K14227]
  C0J00_00215: tRNA-Leu [K14228]
  C0J00_00230: tRNA-Leu [K14228]
  C0J00_00740: tRNA-Leu [K14228]
  C0J00_07860: tRNA-Leu [K14228]
  C0J00_08855: tRNA-Leu [K14228]
  C0J00_00210: tRNA-Lys [K14229]
  C0J00_07865: tRNA-Lys [K14229]
  C0J00_09860: tRNA-Lys [K14229]
  C0J00_00245: tRNA-Met [K14230]
  C0J00_00250: tRNA-Met [K14230]
  C0J00_00260: tRNA-Met [K14230]
  C0J00_00710: tRNA-Met [K14230]
  C0J00_00265: tRNA-Phe [K14231]
  C0J00_00715: tRNA-Phe [K14231]
  C0J00_00240: tRNA-Pro [K14232]
  C0J00_00255: tRNA-Ser [K14233]
  C0J00_00280: tRNA-Ser [K14233]
  C0J00_00705: tRNA-Ser [K14233]
  C0J00_07805: tRNA-Ser [K14233]
  C0J00_08260: tRNA-Ser [K14233]
  C0J00_00220: tRNA-Thr [K14234]
  C0J00_07840: tRNA-Thr [K14234]
  C0J00_07855: tRNA-Thr [K14234]
  C0J00_08705: tRNA-Thr [K14234]
  C0J00_00725: tRNA-Trp [K14235]
  C0J00_00720: tRNA-Tyr [K14236]
  C0J00_04645: tRNA-Tyr [K14236]
  C0J00_00200: tRNA-Val [K14237]
  C0J00_00685: tRNA-Val [K14237]
  C0J00_07875: tRNA-Val [K14237]
